Organism: Arabidopsis lyrata

Inferred computationally, by protein orthology, from the curated rice pathway; names of forms and residue numbers follow that pathway's proteins.

Steps:

Reaction 1: 2'-hydroxypseudobaptigenin+NADPH->(-)-sophorol+NADP+
Reaction: 2'-hydroxypseudobaptigenin + NADPH -> (-)-sophorol + NADP+
Takes place in: cytosol
Enzyme or catalyst: Homologues of isoflavone reductase homolog IRL (LOC_OS01G01650.1), 2'-hydroxyisoflavone reductase activity (EC 1.3.1.45)
Where:
  Homologues of isoflavone reductase homolog IRL (LOC_OS01G01650.1) = any of LOC9302910, Al_scaffold_0005_593, fgenesh1_pm.C_scaffold_2001494, LOC9325082, LOC9323648, LOC9326408

Genes (6): Al_scaffold_0005_593, LOC9302910, LOC9323648, LOC9325082, LOC9326408, fgenesh1_pm.C_scaffold_2001494

These steps make up the pathway: Maackiain biosynthesis
Plant Reactome R-ALY-1119395

Part of: Secondary metabolism